A KEGG organism pathway
Organism: Aminobacter aminovorans (Prokaryotes > Bacteria > Alphaproteobacteria > Aminobacter)
The steps and any description are KEGG's general ones. This genome's genes are matched to them by orthology.

[Interactions and regulation (reference wiring, genes placed by orthology)]
AA2016_1763 [MMAB] activates Cob(II)alamin by binding.
Cobamide coenzyme activates AA2016_0824 [MUT].
Cobamide coenzyme binds AA2016_4779 [MMAA].
AA2016_4779 [MMAA] binds AA2016_0824 [MUT].

[Genes]
AA2016_1763: cob(I)yrinic acid a,c-diamide adenosyltransferase [K00798; EC 2.5.1.17]
AA2016_4779: Putative enzyme [K07588; EC 3.6.5.-]
AA2016_0824: methylmalonyl-CoA mutase [K01847; EC 5.4.99.2]
AA2016_0187: Homocysteine-N5-methyltetrahydrofolate transmethylase, B12-dependent [K00548; EC 2.1.1.13]
AA2016_3011: methyltetrahydrofolate:corrinoid methyltransferase [K00548; EC 2.1.1.13]
AA2016_3033: methionine synthase [K00548; EC 2.1.1.13]

Name of this pathway: Cobalamin transport and metabolism - Aminobacter aminovorans
KEGG pathway aak04980
Class: Organismal Systems > Digestive system
